Organism: Blastococcus tunisiensis. Proteins placed by automatic annotation (unreviewed entries).

Sub-pathway: pyridoxine 5'-phosphate from D-erythrose 4-phosphate
Step 3 of 5: phosphoserine transaminase (EC 2.6.1.52). Genes: serC (SAMN05216574_102280, A0A1I1Y6S7)
  4-(phosphooxy)-L-threonine + 2-oxoglutarate = (R)-3-hydroxy-2-oxo-4-phosphooxybutanoate + L-glutamate [RHEA:16573]
  O-phospho-L-serine + 2-oxoglutarate = 3-phosphooxypyruvate + L-glutamate [RHEA:14329]

Pathway: pyridoxine 5'-phosphate biosynthesis (cofactor biosynthesis) in Blastococcus tunisiensis.
